Organism: Eragrostis tef

Inferred computationally, by protein orthology, from the curated rice pathway; names of forms and residue numbers follow that pathway's proteins.

Steps (the source gives no order; links and order are inferred where one step's product is used by another):

Step 1: transport of OsEGT2 from cytosol to nucleus
Reaction: Homologues of OsEGT2 [cytosol] => Homologues of OsEGT2 [nucleoplasm]
Where:
  Homologues of OsEGT2 = any of Et_10B_003834, Et_10A_001771
Leads to: step 4, step 5, step 6, step 2

Step 2: Oligomerization of OsEGT2
Reaction: 8 Homologues of OsEGT2 => EGT2TF complex
Location: nucleoplasm
Where:
  EGT2TF complex = complex of 8 Homologues of OsEGT2
Leads to: step 3

Step 3: Expression of OsDOS
Outputs: Homologues of OsDOS
Location: nucleoplasm
Inhibitors (-): EGT2TF complex
Where:
  Homologues of OsDOS = any of OsDOS (Et_3B_031707), OsDOS (Et_9B_065787)

Step 4: Interaction between OsEGT2 and OsHMT
Reaction: Homologues of OsEGT2 + Et_3B_030551 => OsEGT2-OsHMT
Location: nucleoplasm
Where:
  OsEGT2-OsHMT = complex of Homologues of OsEGT2

Step 5: Interaction between OsEGT2 and OsGXM
Reaction: Homologues of OsEGT2 + Homologues of OsGXM => OsEGT2-OsGXM
Location: nucleoplasm
Where:
  Homologues of OsGXM = any of Et_10A_000100, Et_10B_004147, Et_10A_000872
  OsEGT2-OsGXM = complex of Homologues of OsEGT2, Homologues of OsGXM

Step 6: Interaction between OsEGT2 and OsOMT in nucleoplasm
Reaction: Homologues of OsEGT2 + Homologues of OsOMT => OsEGT2-OsOMT
Location: nucleoplasm
Where:
  Homologues of OsOMT = any of OsOMT (Et_8B_059294), OsOMT (Et_8A_056931)
  OsEGT2-OsOMT = complex of Homologues of OsOMT, Homologues of OsEGT2

Step 7: Expression of OsDrAp2
Outputs: Homologues of OsDrAp2
Location: nucleoplasm
Where:
  Homologues of OsDrAp2 = any of Et_9A_063330, Et_9B_064695

Step 8: Interaction between OsEGT2 and OsOMT
Reaction: Homologues of OsEGT2 + Homologues of OsOMT => OsEGT2-OsOMT
Location: cytosol

Step 9: phosphorylation of OsEGT2
Reaction: Homologues of OsEGT2 + ATP => ADP + Homologues of OsEGT2-Phosphorylated + H+
Location: cytosol
Catalyst: Homologues of CPK3 [plasma membrane], obsolete calcium-dependent protein kinase activity
Where:
  Homologues of OsEGT2-Phosphorylated = any of phospho-Et_10B_003834, phospho-Et_10A_001771
  phospho-Et_10B_003834: with O-phospho-L-serine
  phospho-Et_10A_001771: with O-phospho-L-serine
  Homologues of CPK3 = any of CPK3 (Et_3A_026999), CPK3 (Et_3B_029722)

Step 10: cell wall loosening by expansins
Reaction: Cell Wall Martix [plant-type cell wall] => XXXG xyloglucan [Golgi lumen] + (1,4-beta-D-glucan) [plant-type cell wall]
Catalyst: Expansins [extracellular region], structural constituent of cell wall
Where:
  XXXG xyloglucan = XXXG xylogulcan
  Expansins = any of OsEXPA19 (Et_4A_033796), OsEXPA20 (Et_4A_033796)

Step 11: Expression of OsEGT1
Outputs: Homologues of OsEGT1
Location: nucleoplasm
Where:
  Homologues of OsEGT1 = any of OsEGT1 (Et_1B_013056), OsEGT1 (Et_1A_008238)

Genes (sub-pathways included) (38): Et_10A_000100, Et_10A_000872, Et_10A_001722, Et_10A_001771, Et_10B_003796, Et_10B_003834, Et_10B_004147, Et_1A_008238, Et_1B_013056, Et_2A_015795, Et_2A_016232, Et_2B_019898, Et_2B_020338, Et_3A_023668, Et_3A_024914, Et_3A_026999, Et_3B_028120, Et_3B_029294, Et_3B_029722, Et_3B_030551, Et_3B_031707, Et_4A_033796, Et_4A_035012, Et_4B_040053, Et_5A_041029, Et_5B_043738, Et_8A_056931, Et_8A_057769, Et_8A_057893, Et_8B_059294, Et_8B_060248, Et_9A_061461, Et_9A_062524, Et_9A_063330, Et_9B_064030, Et_9B_064695, Et_9B_065787, Et_9B_066039
Oryza sativa Japonica Group genes: CPK13, CPK5, RBOHE, RBOHF

These steps make up the pathway: Root angle formation: elongation and curvature response
Plant Reactome R-ETE-9916190; GO: gravitropism (GO:0009630)

Parent pathway: Root gravitropism
Child pathways:
- Reactive oxygen species (ROS) homeostasis